Secondary metabolism > terpenoids > terpene biosynthesis > triterpenoid synthase
Avicennia marina, MapMan bin assignment (PLAZA 5.0)

Identifier: 9.1.4.3
Parent bin: Secondary metabolism > terpenoids > terpene biosynthesis

Genes assigned to this bin (12):
MSTRG.10471, MSTRG.16245, MSTRG.17340, MSTRG.19399, MSTRG.19403, MSTRG.26516, MSTRG.28263, MSTRG.4809, MSTRG.5963, MSTRG.7488, MSTRG.7489, MSTRG.7490
